Organism: Aspergillus mulundensis. Proteins placed by automatic annotation (unreviewed entries).

Member. Genes: DSM5745_04060 (A0A3D8SCB2)
  ATP + H2O = ADP + phosphate + H(+) [RHEA:13065]
Other members. Genes: MEF1 (DSM5745_01208, A0A3D8T5N8)

Pathway: polypeptide chain elongation (protein biosynthesis) in Aspergillus mulundensis.
